# Carbohydrate metabolism > mannose metabolism > phosphomannomutase

Organism: Aegilops tauschii
Source: MapMan bin assignment (PLAZA 5.0)

Genes assigned to this bin (2):
- AET7Gv20857700
- AET5Gv20253300

Identifier: 3.6.2
Parent bin: Carbohydrate metabolism > mannose metabolism
